GMP biosynthesis in Amycolatopsis pithecellobii

Class: Purine metabolism. Proteins placed by automatic annotation (unreviewed entries).

Sub-pathway: GMP from XMP (L-Gln route)
Step 1 of 1: GMP synthase (glutamine-hydrolyzing) (EC 6.3.5.2). Genes: guaA (GKO32_20235, A0A6N7YWM6)
  XMP + L-glutamine + ATP + H2O = GMP + L-glutamate + AMP + diphosphate + 2 H(+) [RHEA:11680]
